One subsystem of EMBL GEMs Novosphingobium fuchskuhlense FNE08 7, a genome-scale metabolic model of Novosphingobium fuchskuhlense FNE08 7: 7 reactions and 10 genes.
The model file names no subsystems; reactions are grouped by the subsystem or pathway that their identifiers have in BiGG, VMH, KEGG or MetaCyc, so a group may be only a fragment of its pathway.

- L-Alanine <=> D-Alanine in the cytosol. Alanine racemase (EC 5.1.1.1), encoded by WP_067907166.1 or WP_067911266.1.
- D-Alanine + FAD + H2O => FADH2 + Ammonium + Pyruvate in the cytosol. D-Amino acid dehydrogenase (EC 1.4.99.1), encoded by WP_067912159.1.
- 2-Oxoglutarate + L-Alanine <=> L-Glutamate + Pyruvate in the cytosol. L-alanine transaminase (EC 2.6.1.2), encoded by WP_067906714.1.
- 2-Oxoglutarate + L-Aspartate <=> L-Glutamate + Oxaloacetate in the cytosol. Aspartate transaminase (EC 2.6.1.1), encoded by WP_067906770.1 or WP_067912418.1 or WP_082697668.1.
- L-Asparagine + H2O => L-Aspartate + Ammonium in the cytosol. L-asparaginase (EC 3.5.1.38), encoded by WP_067906575.1.
- L-Aspartate + ATP + L-Glutamine + H2O => AMP + L-Asparagine + L-Glutamate + H+ + Diphosphate in the cytosol. Asparagine synthase (glutamine-hydrolysing) (EC 6.3.5.4), encoded by WP_067908764.1.
- L-Aspartate + H2O + O2 => Hydrogen peroxide + Ammonium + Oxaloacetate in the cytosol. L-aspartate oxidase (EC 1.4.3.2), encoded by WP_067906639.1.

Genes: WP_067907166.1, WP_067911266.1, WP_067906714.1, WP_067906575.1, WP_067908764.1, WP_067906639.1, WP_067906770.1, WP_067912418.1, WP_082697668.1, WP_067912159.1

Subsystem: Alanine and Aspartate Metabolism